Organism: Marchantia polymorpha
Source: MapMan bin assignment (MapMan store resource 538)

Acetyl-CoA C-acyltransferase (2):
mapoly0010s0153, mapoly0032s0155

3-hydroxy-3-methylglutaryl-CoA synthase (1):
mapoly0020s0034

3-hydroxy-3-methylglutaryl-CoA reductase (1):
mapoly0015s0085

Kinase (1):
mapoly0214s0007

Phosphomevalonate kinase (1):
mapoly0108s0066

Diphosphate decarboxylase (1):
mapoly0007s0128

Isopentenyl diphosphate isomerase (1):
mapoly0066s0080

MapMan bin: Secondary metabolism > terpenoids > mevalonate pathway
Identifier: 9.1.1
Parent bin: Secondary metabolism > terpenoids
Child terms with annotated genes: Secondary metabolism > terpenoids > mevalonate pathway > acetyl-CoA C-acyltransferase (2); Secondary metabolism > terpenoids > mevalonate pathway > 3-hydroxy-3-methylglutaryl-CoA synthase (1); Secondary metabolism > terpenoids > mevalonate pathway > 3-hydroxy-3-methylglutaryl-CoA reductase (1); Secondary metabolism > terpenoids > mevalonate pathway > mevalonate kinase (1); Secondary metabolism > terpenoids > mevalonate pathway > phosphomevalonate kinase (1); Secondary metabolism > terpenoids > mevalonate pathway > mevalonate diphosphate decarboxylase (1); Secondary metabolism > terpenoids > mevalonate pathway > isopentenyl diphosphate isomerase (1)
